L-leucine biosynthesis in Brevibacterium siliguriense

Class: Amino-acid biosynthesis. Proteins placed by automatic annotation (unreviewed entries).

Sub-pathway: L-leucine from 3-methyl-2-oxobutanoate
Step 1 of 4: 2-isopropylmalate synthase (EC 2.3.3.13). Genes: leuA (SAMN04489752_2065, A0A1H1TII2)
  3-methyl-2-oxobutanoate + acetyl-CoA + H2O = (2S)-2-isopropylmalate + CoA + H(+) [RHEA:21524]
Step 2 of 4: 3-isopropylmalate dehydratase (EC 4.2.1.33). Genes: leuD (SAMN04489752_1660, A0A1H1RZV2), leuC (SAMN04489752_1659, A0A1H1RZY6)
  (2R,3S)-3-isopropylmalate = (2S)-2-isopropylmalate [RHEA:32287]
Step 4 of 4: branched-chain-amino-acid transaminase (EC 2.6.1.42). Genes: SAMN04489752_1632 (A0A1H1RW49)
  L-isoleucine + 2-oxoglutarate = (S)-3-methyl-2-oxopentanoate + L-glutamate [RHEA:24801]
  L-leucine + 2-oxoglutarate = 4-methyl-2-oxopentanoate + L-glutamate [RHEA:18321]
  L-valine + 2-oxoglutarate = 3-methyl-2-oxobutanoate + L-glutamate [RHEA:24813]
